IMP biosynthesis via salvage pathway in Nannochloropsis salina CCMP1776

Class: Purine metabolism. Proteins placed by automatic annotation (unreviewed entries).

Other members. Genes: NSK_000613 (A0A4D9DB88)
